Siroheme biosynthesis in Sphingomonas naasensis

Class: Porphyrin-containing compound metabolism. Proteins placed by automatic annotation (unreviewed entries).

Sub-pathway: sirohydrochlorin from precorrin-2
Step 1 of 1: precorrin-2 dehydrogenase (EC 1.3.1.76). Genes: E5A74_10030 (A0A4S1WHQ6)
  precorrin-2 + NAD(+) = sirohydrochlorin + NADH + 2 H(+) [RHEA:15613]

Not placed at a step:
Other members. Genes: cobA (E5A74_07520, A0A4S1WR38), cobA (E5A74_03175, A0A4S1WUX3)
